Pyrimidine metabolism - Coxiella-like endosymbiont of Amblyomma americanum
KEGG pathway ceq00240
Organism: Coxiella-like endosymbiont of Amblyomma americanum (Prokaryotes > Bacteria > other Gammaproteobacteria > unclassified Coxiellaceae)
Derived from the reference map by orthology, which does not show that the pathway is active here.
Only part of this genome's gene assignments is listed here.
Class: Metabolism > Nucleotide metabolism

Reactions
* L-Glutamine => Carbamoyl phosphate. 2 ATP + L-Glutamine + HCO3- + H2O <=> 2 ADP + Orthophosphate + L-Glutamate + Carbamoyl phosphate (R00575, EC 6.3.5.5). Catalysed by carbamoyl-phosphate synthase large subunit: carB (B1F76_02080).
* N-Carbamoyl-L-aspartate <=> (S)-Dihydroorotate. (S)-Dihydroorotate + H2O <=> N-Carbamoyl-L-aspartate (R01993, EC 3.5.2.3). Catalysed by dihydroorotase: B1F76_00400.
* dTMP => dTDP. ATP + dTMP <=> ADP + dTDP (R02094, EC 2.7.4.9). Catalysed by dTMP kinase: B1F76_02955.
* UTP => CTP. ATP + UTP + Ammonia <=> ADP + Orthophosphate + CTP (R00571, EC 6.3.4.2). Catalysed by CTP synthase: pyrG (B1F76_00430).
* UTP => CTP. ATP + UTP + L-Glutamine + H2O <=> ADP + Orthophosphate + CTP + L-Glutamate (R00573, EC 6.3.4.2). Catalysed by CTP synthase: pyrG.
* dUMP => dUDP. ATP + dUMP <=> ADP + dUDP (R02098, EC 2.7.4.9). Catalysed by dTMP kinase: B1F76_02955.
* dCTP => dUTP. dCTP + H2O <=> dUTP + Ammonia (R02325, EC 3.5.4.13). Catalysed by dCTP deaminase: B1F76_00425.

Modules complete in this genome
* Pyrimidine deoxyribonucleotide biosynthesis, UDP => dTTP (M00938)
